One subsystem of AGORA2 Lactobacillus animalis ERR2221327, a genome-scale metabolic model of Lactobacillus animalis ERR2221327, version 2.01: 27 reactions and 30 genes.
Reactions are grouped by the subsystem they have in other AGORA2 strains.

1. 6-phospho-beta-glucosidase, EC 3.2.1.86
   H2O + Salicin 6-phosphate → 2-(Hydroxymethyl)phenol + D-Glucose 6-phosphate  (cytoplasm)
   Genes: ERR2221327.contigs.RAST.CDS.1471 or ERR2221327.contigs.RAST.CDS.729 or ERR2221327.contigs.RAST.CDS.1090

2. alpha-D-Glucose 6-phosphate ketol-isomerase, EC 5.3.1.9
   D-Glucose 6-phosphate ⇌ beta-D-glucose 6-phosphate  (cytoplasm)
   Genes: ERR2221327.contigs.RAST.CDS.146

3. beta-D-Glucose 6-phosphate ketol-isomerase, EC 5.3.1.9
   beta-D-glucose 6-phosphate ⇌ D-Fructose 6-phosphate  (cytoplasm)
   Genes: ERR2221327.contigs.RAST.CDS.146

4. Phosphofructokinase, EC 2.7.1.11
   ATP + D-Fructose 6-phosphate → ADP + D-Fructose 1,6-bisphosphate + H+  (cytoplasm)
   Genes: ERR2221327.contigs.RAST.CDS.321

5. Fructose-Bisphosphate Aldolase, EC 4.1.2.13
   D-Fructose 1,6-bisphosphate ⇌ Dihydroxyacetone phosphate + Glyceraldehyde 3-phosphate  (cytoplasm)
   Genes: ERR2221327.contigs.RAST.CDS.155

6. Triose-Phosphate Isomerase, EC 5.3.1.1
   Dihydroxyacetone phosphate ⇌ Glyceraldehyde 3-phosphate  (cytoplasm)
   Genes: ERR2221327.contigs.RAST.CDS.502

7. Glyceraldehyde-3-Phosphate Dehydrogenase, EC 1.2.1.12, 1.2.1.59
   Glyceraldehyde 3-phosphate + NAD+ + phosphate ⇌ 3-Phospho-D-glyceroyl phosphate + H+ + NADH  (cytoplasm)
   Genes: ERR2221327.contigs.RAST.CDS.500

8. Phosphoglycerate Kinase, EC 2.7.2.3
   3-Phospho-D-glycerate + ATP ⇌ 3-Phospho-D-glyceroyl phosphate + ADP  (cytoplasm)
   Genes: ERR2221327.contigs.RAST.CDS.501

9. Glucose-6-Phosphate Isomerase, EC 5.3.1.9
   D-Glucose 6-phosphate ⇌ D-Fructose 6-phosphate  (cytoplasm)
   Genes: ERR2221327.contigs.RAST.CDS.146

10. phosphoglucomutase, EC 5.4.2.2
   beta D-Glucose 1-phosphate ⇌ beta-D-glucose 6-phosphate  (cytoplasm)
   Genes: ERR2221327.contigs.RAST.CDS.1410

11. Salicin 6 phosphate glucohydrolase, EC 3.2.1.86
   H2O + Salicin 6-phosphate → 2-(Hydroxymethyl)phenol + beta-D-glucose 6-phosphate  (cytoplasm)
   Genes: ERR2221327.contigs.RAST.CDS.1471 or ERR2221327.contigs.RAST.CDS.729 or ERR2221327.contigs.RAST.CDS.1090

12. Arbutin 6-phosphate glucohydrolase, EC 3.2.1.86
   Arbutin 6-phosphate + H2O → D-Glucose 6-phosphate + Hydroquinone  (cytoplasm)
   Genes: ERR2221327.contigs.RAST.CDS.1471 or ERR2221327.contigs.RAST.CDS.729 or ERR2221327.contigs.RAST.CDS.1090

13. Arbutin 6-phosphate glucohydrolase, EC 3.2.1.86
   Arbutin 6-phosphate + H2O → beta-D-glucose 6-phosphate + Hydroquinone  (cytoplasm)
   Genes: ERR2221327.contigs.RAST.CDS.1471 or ERR2221327.contigs.RAST.CDS.1090 or ERR2221327.contigs.RAST.CDS.729

14. alcohol dehydrogenase (ethanol), EC 1.1.1.1, 1.1.1.71
   Ethanol + NAD+ ⇌ Acetaldehyde + H+ + NADH  (cytoplasm)
   Genes: ERR2221327.contigs.RAST.CDS.4 or ERR2221327.contigs.RAST.CDS.1057 or ERR2221327.contigs.RAST.CDS.961 or ERR2221327.contigs.RAST.CDS.827 or ERR2221327.contigs.RAST.CDS.487

15. 6-phospho-beta-glucosidase, EC 3.2.1.86
   6-Phospho-beta-D-glucosyl-(1,4)-D-glucose + H2O → D-Glucose 6-phosphate + D-glucose  (cytoplasm)
   Genes: ERR2221327.contigs.RAST.CDS.1471 or ERR2221327.contigs.RAST.CDS.1090 or ERR2221327.contigs.RAST.CDS.729

16. aldose 1-epimerase (glucose), reversible, EC 5.1.3.3
   beta D-glucose ⇌ D-glucose  (cytoplasm)
   Genes: ERR2221327.contigs.RAST.CDS.835

17. Hexokinase (D-Glucose:ATP), EC 2.7.1.1, 2.7.1.2
   ATP + D-glucose → ADP + D-Glucose 6-phosphate + H+  (cytoplasm)
   Genes: ERR2221327.contigs.RAST.CDS.1922

18. Enolase, EC 4.2.1.11
   D-Glycerate 2-phosphate ⇌ H2O + Phosphoenolpyruvate  (cytoplasm)
   Genes: ERR2221327.contigs.RAST.CDS.503

19. Pyruvate Kinase, EC 2.7.1.40
   ADP + H+ + Phosphoenolpyruvate → ATP + Pyruvate  (cytoplasm)
   Genes: ERR2221327.contigs.RAST.CDS.322

20. L-Lactate Dehydrogenase, EC 1.1.1.27
   L-lactate + NAD+ ⇌ H+ + NADH + Pyruvate  (cytoplasm)
   Genes: ERR2221327.contigs.RAST.CDS.259 or ERR2221327.contigs.RAST.CDS.1843 or ERR2221327.contigs.RAST.CDS.450

21. fructose-1-phosphate kinase, EC 2.7.1.56
   ATP + D-Fructose 1-phosphate → ADP + D-Fructose 1,6-bisphosphate + H+  (cytoplasm)
   Genes: ERR2221327.contigs.RAST.CDS.1610 and unknown gene

22. glucose-1-phosphate adenylyltransferase, EC 2.7.7.27
   ATP + D-Glucose 1-phosphate + H+ → ADP alpha-D-glucoside(2-) + Diphosphate  (cytoplasm)
   Genes: ERR2221327.contigs.RAST.CDS.166 and ERR2221327.contigs.RAST.CDS.165

23. ATPD-glucose 6-phosphotransferase, EC 2.7.1.1
   ATP + beta D-glucose → ADP + beta-D-glucose 6-phosphate + H+  (cytoplasm)
   Genes: ERR2221327.contigs.RAST.CDS.1922

24. pyruvate dehydrogenase (dihydrolipoamide) reversible, EC 2.3.1.12
   S-Acetyldihydrolipoamide + CoA ⇌ Acetyl-CoA + dihydrolipoamide  (cytoplasm)
   Genes: ERR2221327.contigs.RAST.CDS.986

25. pyruvate dehydrogenase (dihydrolipoamide dehydrogenase), EC 1.8.1.4
   dihydrolipoamide + NAD+ → H+ + lipoamide + NADH  (cytoplasm)
   Genes: ERR2221327.contigs.RAST.CDS.987 or ERR2221327.contigs.RAST.CDS.740

26. Phosphofructokinase, EC 2.7.1.11
   ATP + D-Tagatose 6-phosphate → ADP + H+ + D-Tagatose 1,6-biphosphate  (cytoplasm)
   Genes: (unknown gene and ERR2221327.contigs.RAST.CDS.1610) or ERR2221327.contigs.RAST.CDS.321

27. Phosphoglycerate Mutase, EC 5.4.2.1, 5.4.2.11, 5.4.2.12
   D-Glycerate 2-phosphate ⇌ 3-Phospho-D-glycerate  (cytoplasm)
   Genes: ERR2221327.contigs.RAST.CDS.90 or ERR2221327.contigs.RAST.CDS.832

Subsystem: Glycolysis/gluconeogenesis